Pathway: Methane metabolism - Mycoplasmopsis cynos
KEGG pathway mcy00680
Organism: Mycoplasmopsis cynos (Prokaryotes > Bacteria > Mycoplasmatota > Mycoplasmopsis)
The steps and any description are KEGG's general ones. This genome's genes are matched to them by orthology.
Class: Metabolism > Energy metabolism

Methane is metabolized principally by methanotrophs and methanogens in the global carbon cycle. Methanotrophs consume methane as the only source of carbon, while methanogens produce methane as a metabolic byproduct. Methylotrophs, which are microorganisms that can obtain energy for growth by oxidizing one-carbon compounds, such as methanol and methane, are situated between methanotrophs and methanogens. Methanogens can obtain energy for growth by converting a limited number of substrates to methane under anaerobic conditions. Three types of methanogenic pathways are known: CO2 to methane, methanol to methane, and acetate to methane. Methanogens use 2-mercaptoethanesulfonate (CoM; coenzyme M) as the terminal methyl carrier in methanogenesis and have four enzymes for CoM biosynthesis. Coenzyme B-Coenzyme M heterodisulfide reductase (Hdr), requiring for the final reaction steps of methanogenic pathway, is divided into two types: cytoplasmic HdrABC in most methanogens and membrane-bound HdrED in Methanosarcina species. In methanotrophs and methyltrophs methane is oxidized to form formaldehyde, which is at the diverging point for further oxidation to CO2 for energy source and assimilation for biosynthesis. There are three pathways that convert formaldehyde to C2 or C3 compounds: serine pathway, ribulose monophosphate pathway, and xylulose monophosphate pathway. The first two pathways are found in prokaryotes and the third is found in yeast. As a special case of methylotrophs, various amines can be used as carbon sources in trimethylamine metabolism.

## Formaldehyde assimilation, ribulose monophosphate pathway (module M00345, partly present)
(1) D-Ribulose 5-phosphate + Formaldehyde => D-arabino-Hex-3-ulose 6-phosphate. Reaction R05338. No gene is listed for this step.
(2) D-arabino-Hex-3-ulose 6-phosphate => D-Fructose 6-phosphate. Reaction R05339. No gene is listed for this step.
(3) D-Fructose 6-phosphate => D-Fructose 1,6-bisphosphate. ATP + D-Fructose 6-phosphate <=> ADP + D-Fructose 1,6-bisphosphate (R00756, EC 2.7.1.11). Catalysed by 6-phosphofructokinase 1: MCYN0548 (MCYN_0548).
(4) D-Fructose 1,6-bisphosphate <=> D-Glyceraldehyde 3-phosphate. D-Fructose 1,6-bisphosphate <=> Glycerone phosphate + D-Glyceraldehyde 3-phosphate (R01068, EC 4.1.2.13). Catalysed by fructose-bisphosphate aldolase, class II: MCYN0707 (MCYN_0707).

## Further reactions
Glycine => L-Serine. 5,10-Methylenetetrahydrofolate + Glycine + H2O <=> Tetrahydrofolate + L-Serine (R00945, EC 2.1.2.1). Catalysed by glycine hydroxymethyltransferase: MCYN0465 (MCYN_0465).
2-Phospho-D-glycerate <=> Phosphoenolpyruvate. 2-Phospho-D-glycerate <=> Phosphoenolpyruvate + H2O (R00658, EC 4.2.1.11). Catalysed by enolase 1/2/3: MCYN0036 (MCYN_0036).
Acetate <=> Acetyl phosphate. ATP + Acetate <=> ADP + Acetyl phosphate (R00315, EC 2.7.2.1). Catalysed by acetate kinase: MCYN0802 (MCYN_0802).
Acetyl phosphate <=> Acetyl-CoA. Acetyl-CoA + Orthophosphate <=> CoA + Acetyl phosphate (R00230, EC 2.3.1.8). Catalysed by phosphate acetyltransferase: MCYN0517 (MCYN_0517).
L-Serine => 5,10-Methylenetetrahydromethanopterin. L-Serine + 5,6,7,8-Tetrahydromethanopterin <=> 5,10-Methylenetetrahydromethanopterin + Glycine + H2O (R09099, EC 2.1.2.1). Catalysed by glycine hydroxymethyltransferase: MCYN0465.
2-Phospho-D-glycerate <=> 3-Phospho-D-glycerate (R01518, EC 5.4.2.12). Catalysed by 2,3-bisphosphoglycerate-independent phosphoglycerate mutase: MCYN0684 (MCYN_0684).
